AGORA2 Enterococcus faecium ERR2221310: Pyruvate metabolism
Organism: Enterococcus faecium ERR2221310
18 reactions and 22 genes.

1. acetaldehyde dehydrogenase (acetylating) (ACALD), EC 1.2.1.10
   Acetaldehyde + Coenzyme A + Nicotinamide adenine dinucleotide <-> Acetyl-CoA + proton + Nicotinamide adenine dinucleotide - reduced  (cytosol)
   Genes: ERR2221310.contigs.RAST.CDS.2025
   MetaNetX MNXR353

2. Acetyl-CoA:carbon-dioxide ligase (ADP-forming) (ACCOACL), EC 6.4.1.2
   Acetyl-CoA + Carboxybiotin-carboxyl-carrier protein -> Holocarboxylase (biotin covalent bound to Lys residue of apoC) + Malonyl-CoA  (cytosol)
   Genes: ERR2221310.contigs.RAST.CDS.2950 and ERR2221310.contigs.RAST.CDS.2951
   MetaNetX MNXR48676

3. Pyruvate-flavodoxin oxidoreductase (EC 1.2.7.-) (POR4), EC 1.2.7.1
   Acetyl-CoA + Carbon dioxide + Reduced ferredoxin <-> Coenzyme A + Oxidized ferredoxin + proton + Pyruvate  (cytosol)
   Genes: ERR2221310.contigs.RAST.CDS.2538
   MetaNetX MNXR84837

4. D-Lactate Dehydrogenase (LDH_D), EC 1.1.1.28
   D-lactate + Nicotinamide adenine dinucleotide <-> proton + Nicotinamide adenine dinucleotide - reduced + Pyruvate  (cytosol)
   Genes: ERR2221310.contigs.RAST.CDS.2827 or ERR2221310.contigs.RAST.CDS.481
   Rhea 16372; KEGG R00704; MetaNetX MNXR101037

5. pyruvate formate lyase (PFL), EC 2.3.1.54
   Coenzyme A + Pyruvate -> Acetyl-CoA + Formate  (cytosol)
   Genes: ERR2221310.contigs.RAST.CDS.2858 or (ERR2221310.contigs.RAST.CDS.1348 or ERR2221310.contigs.RAST.CDS.2857)
   MetaNetX MNXR4175

6. phosphotransacetylase (PTAr), EC 2.3.1.8
   Acetyl-CoA + hydrogenphosphate <-> Acetyl phosphate + Coenzyme A  (cytosol)
   Genes: ERR2221310.contigs.RAST.CDS.333
   MetaNetX MNXR4502

7. acetate kinase (ACKr), EC 2.7.2.1
   Acetate + ATP <-> Acetyl phosphate + ADP  (cytosol)
   Genes: ERR2221310.contigs.RAST.CDS.2280
   MetaNetX MNXR390

8. pyruvate oxidase (PYROX), EC 1.2.3.3
   proton + O2 + hydrogenphosphate + Pyruvate -> Acetyl phosphate + Carbon dioxide + Hydrogen peroxide  (cytosol)
   Genes: ERR2221310.contigs.RAST.CDS.3123
   MetaNetX MNXR4372

9. alcohol dehydrogenase (glycerol) (ALCD19), EC 1.1.1.1
   D-Glyceraldehyde + proton + Nicotinamide adenine dinucleotide - reduced <-> Glycerol + Nicotinamide adenine dinucleotide  (cytosol)
   Genes: ERR2221310.contigs.RAST.CDS.1474 or ERR2221310.contigs.RAST.CDS.1773 or ERR2221310.contigs.RAST.CDS.2025
   MetaNetX MNXR68334

10. Dihydroxyacetone phosphotransferase (DHAPT), EC 2.7.1.121
   glycerone + Phosphoenolpyruvate -> Dihydroxyacetone phosphate + Pyruvate  (cytosol)
   Genes: ERR2221310.contigs.RAST.CDS.2450 or ERR2221310.contigs.RAST.CDS.2450 or ERR2221310.contigs.RAST.CDS.2448 or ERR2221310.contigs.RAST.CDS.2449
   MetaNetX MNXR1539

11. Methylglyoxal Synthase (MGSA), EC 4.2.3.3
   Dihydroxyacetone phosphate -> methylglyoxal + hydrogenphosphate  (cytosol)
   Genes: ERR2221310.contigs.RAST.CDS.600
   Rhea 17940; KEGG R01016; MetaNetX MNXR101551

12. Lactoylglutathione Lyase (LGTHL), EC 4.4.1.5
   Reduced glutathione + methylglyoxal -> (R)-S-lactoylglutathionate(1-)  (cytosol)
   Genes: ERR2221310.contigs.RAST.CDS.1534
   Rhea 19072; KEGG R02530; MetaNetX MNXR100355

13. Hydroxyacylglutathione Hydrolase (GLYOX), EC 3.1.2.6
   Water + (R)-S-lactoylglutathionate(1-) -> Reduced glutathione + proton + D-lactate  (cytosol)
   Genes: ERR2221310.contigs.RAST.CDS.2750
   Rhea 25248; KEGG R01736; MetaNetX MNXR100353

14. D-Lactate dehydrogenase irreversible (D_LACD), EC 1.1.2.4, 1.1.2.5
   2 Ferricytochrome c + D-lactate -> 2 Ferrocytochrome C + 2 proton + Pyruvate  (cytosol)
   Genes: ERR2221310.contigs.RAST.CDS.481 or ERR2221310.contigs.RAST.CDS.2827
   MetaNetX MNXR68632

15. D-lactate dehydrogenase (LDH_D2), EC 1.1.2.4
   D-lactate + Ubiquinone-8 -> Pyruvate + Ubiquinol-8  (cytosol)
   Genes: ERR2221310.contigs.RAST.CDS.2827 or ERR2221310.contigs.RAST.CDS.481
   MetaNetX MNXR69308

16. L-Lactate dehydrogenase, irreversible (L_LACD)
   2 Ferricytochrome c + L-lactate -> 2 Ferrocytochrome C + 2 proton + Pyruvate  (cytosol)
   Genes: ERR2221310.contigs.RAST.CDS.706 or ERR2221310.contigs.RAST.CDS.3031

17. L-Lactate dehydrogenase (ubiquinone) (L_LACD2), EC 1.1.2.3
   L-lactate + Ubiquinone-8 -> Pyruvate + Ubiquinol-8  (cytosol)
   Genes: ERR2221310.contigs.RAST.CDS.3031 or ERR2221310.contigs.RAST.CDS.706
   MetaNetX MNXR55668

18. L-Lactate dehydrogenase (menaquinone) (L_LACD3), EC 1.1.2.3
   L-lactate + Menaquinone 8 -> Menaquinol 8 + Pyruvate  (cytosol)
   Genes: ERR2221310.contigs.RAST.CDS.3031 or ERR2221310.contigs.RAST.CDS.706
   MetaNetX MNXR69304

Genes: ERR2221310.contigs.RAST.CDS.2025, ERR2221310.contigs.RAST.CDS.2950, ERR2221310.contigs.RAST.CDS.2951, ERR2221310.contigs.RAST.CDS.2280, ERR2221310.contigs.RAST.CDS.1474, ERR2221310.contigs.RAST.CDS.1773, ERR2221310.contigs.RAST.CDS.2450, ERR2221310.contigs.RAST.CDS.2448, ERR2221310.contigs.RAST.CDS.2449, ERR2221310.contigs.RAST.CDS.481, ERR2221310.contigs.RAST.CDS.2827, ERR2221310.contigs.RAST.CDS.2750, ERR2221310.contigs.RAST.CDS.1534, ERR2221310.contigs.RAST.CDS.706, ERR2221310.contigs.RAST.CDS.3031, ERR2221310.contigs.RAST.CDS.600, ERR2221310.contigs.RAST.CDS.2858, ERR2221310.contigs.RAST.CDS.1348, ERR2221310.contigs.RAST.CDS.2857, ERR2221310.contigs.RAST.CDS.2538, ERR2221310.contigs.RAST.CDS.333, ERR2221310.contigs.RAST.CDS.3123